Pathway: beta-Lactam resistance - Hankyongella ginsenosidimutans
KEGG pathway hgn01501
Organism: Hankyongella ginsenosidimutans (Prokaryotes > Bacteria > Alphaproteobacteria > Hankyongella)
Genes are placed on KEGG's reference pathway by orthology. The organism may not use every step.
Only part of this genome's gene assignments is listed here.
Class: Human Diseases > Drug resistance: antimicrobial

Interactions and regulation (reference wiring, genes placed by orthology)
  Key: -> activation, -| inhibition, => induced expression, =| repressed expression, --- binding, -+- dissociation, ..> indirect effect, -/- lost interaction, ... state change.
  beta-Lactam antibiotics -| mrdA; E6W36_01255 [tolC]

Genes
  mrdA (E6W36_10240): penicillin-binding protein 2 [K05515; EC 3.4.16.4]
  E6W36_01255: hypothetical protein [K12340]
